172045.13 (emmamglass/ProbioticsAndWomensHealth): Pantothenate and CoA biosynthesis
Organism: Elizabethkingia miricola
14 reactions and 15 genes.
The model file names no subsystems; reactions are grouped by the subsystem or pathway that their identifiers have in BiGG, VMH, KEGG or MetaCyc, so a group may be only a fragment of its pathway.
Gene identifiers with a prefix, such as ego:BBD34_07010, appear to be sequence matches in KEGG and can belong to other species.

reaction | equation | compartment | EC | gene rule | PMID
rxn37906_c: (R)-Pantoate:NADP+ 2-oxidoreductase | Pantoate + NADP <-> 2-Dehydropantoate + NADPH + H+ | cytosol | 1.1.1.169 | ego:BBD34_07010 | -
rxn30578_c: 3-CH3-2-OXOBUTANOATE-OH-CH3-XFER-RXN | 3-Methyl-2-oxobutanoate + H2O + 5-10-Methylenetetrahydrofolate <-> Tetrahydrofolate + 2-Dehydropantoate | cytosol | 2.1.2.11 | elb:VO54_02828 | -
rxn33164_c: Acetolactate Synthase | 2 Pyruvate + H+ -> CO2 + ALCTT | cytosol | 2.2.1.6 | egm:AYC65_00160 or emn:M876_14240 | -
rxn33637_c: 2,3-Dihydroxy-3-Methylbutanoate:Nadp+ Oxidoreductase (Isomerizing) | ALCTT + NADPH + H+ <-> 2,3-Dihydroxy-isovalerate + NADP | cytosol | 1.1.1.86 | elb:VO54_03217 | -
rxn32553_c: 2,3-Dihydroxy-3-methylbutanoate hydro-lyase | 2,3-Dihydroxy-isovalerate -> H2O + 3-Methyl-2-oxobutanoate | cytosol | 4.2.1.9 | elz:FCS00_14100 | -
rxn02128_c: ATP:pantothenate 4'-phosphotransferase | Pantetheine + ATP <-> Phosphopantetheine + ADP + H+ | cytosol | 2.7.1.33, 2.7.1.34 | elb:VO54_02702 | -
rxn32643_c: Pantetheine-Phosphate Adenylyltransferase | Phosphopantetheine + ATP -> PPi + Dephospho-CoA | cytosol | 2.7.7.3 | eao:BD94_3388 | -
rxn33067_c: Dephospho-Coa Kinase | Dephospho-CoA + ATP -> ADP + CoA + H+ | cytosol | 2.7.1.24 | amyc:CU254_22845 or pdt:Prede_1602 or elb:VO54_02269 | -
rxn06022_c: [Acyl-carrier-protein] 4'-pantetheine-phosphohydrolase | H2O + ACP <-> apo-ACP + 2 H+ + Phosphopantetheine | cytosol | 3.1.4.14 | ego:BBD34_11925 | -
rxn06023_c: CoA:apo-[acyl-carrier-protein] pantetheinephosphotransferase | apo-ACP + CoA <-> Adenosine 3-5-bisphosphate + ACP | cytosol | 2.7.8.-, 2.7.8.7 | nci:NCTC10296_00707 or elz:FCS00_07730 | -
rxn12510_c: ATP:pantothenate 4'-phosphotransferase | PAN + ATP <-> ADP + H+ + 4-phosphopantothenate | cytosol | 2.7.1.33 | elb:VO54_02702 | -
rxn09177_c: (R)-4'-Phosphopantothenate:L-Cysteine Ligase | 4-phosphopantothenate + CTP + L-Cysteine -> PPi + CMP + 2 H+ + (R)-4'-Phosphopantothenoyl-L-cysteine | cytosol | 6.3.2.5 | elz:FCS00_11400 | -
rxn02341_c: N-[(R)-4'-Phosphopantothenoyl]-L-cysteine carboxy-lyase | (R)-4'-Phosphopantothenoyl-L-cysteine + H+ -> CO2 + Phosphopantetheine | cytosol | 4.1.1.36 | elz:FCS00_11400 | -
rxn03047_c: ATP:pantothenate 4'-phosphotransferase | N-Pantothenoylcysteine + ATP <-> ADP + H+ + (R)-4'-Phosphopantothenoyl-L-cysteine | cytosol | 2.7.1.33 | elb:VO54_02702 | -

Genes: nci:NCTC10296_00707, elz:FCS00_07730, amyc:CU254_22845, pdt:Prede_1602, elb:VO54_02269, eao:BD94_3388, ego:BBD34_07010, elb:VO54_03217, elb:VO54_02828, ego:BBD34_11925, egm:AYC65_00160, emn:M876_14240, elz:FCS00_11400, elb:VO54_02702, elz:FCS00_14100